Retinol metabolism in Caloenas nicobarica

Class: Cofactor metabolism. Proteins placed by automatic annotation (unreviewed entries).

Member: NADP-retinol dehydrogenase (EC 1.1.1.300). Genes: Rdh10 (CALNIC_R04241, A0A7K6T2I3)
  all-trans-retinol + NADP(+) = all-trans-retinal + NADPH + H(+) [RHEA:25033]
